Pathway: Caffeine metabolism - Sphaerodactylus townsendi (Townsend's least gecko)
KEGG pathway stow00232
Organism: Sphaerodactylus townsendi (Townsend's least gecko) (Eukaryotes > Animals > Reptiles > Squamata)
Projected from a reference pathway through KEGG orthologs, so not all of it need apply to this organism.
Class: Metabolism > Biosynthesis of other secondary metabolites

## Reactions
  1-Methylxanthine => 1-Methyluric acid. 1-Methylxanthine + H2O + Oxygen <=> 1-Methyluric acid + Hydrogen peroxide (R07942, EC 1.17.3.2). Catalysed by xanthine dehydrogenase/oxidase: XDH (125439847).
  1,3,7-Trimethyluric acid => 3,6,8-Trimethylallantoin. 1,3,7-Trimethyluric acid + Oxygen + 2 H2O <=> 3,6,8-Trimethylallantoin + CO2 + Hydrogen peroxide (R07981, EC 1.7.3.3). Catalysed by urate oxidase: 125432806.
  1,7-Dimethylxanthine <=> 5-Acetylamino-6-formylamino-3-methyluracil (R07940, EC 2.3.1.5). Catalysed by arylamine N-acetyltransferase: 125424946, 125442403.
  1,7-Dimethylxanthine => 1,7-Dimethyluric acid. 1,7-Dimethylxanthine + Oxygen + H2O <=> 1,7-Dimethyluric acid + Hydrogen peroxide (R07977, EC 1.17.3.2). Catalysed by xanthine dehydrogenase/oxidase: XDH.
  Theobromine => 3,7-Dimethyluric acid. Theobromine + H2O + Oxygen <=> 3,7-Dimethyluric acid + Hydrogen peroxide (R07978, EC 1.17.3.2). Catalysed by xanthine dehydrogenase/oxidase: XDH.
  7-Methylxanthine => 7-Methyluric acid. 7-Methylxanthine + Oxygen + H2O <=> 7-Methyluric acid + Hydrogen peroxide (R07979, EC 1.17.3.2). Catalysed by xanthine dehydrogenase/oxidase: XDH.
